# O-Antigen nucleotide sugar biosynthesis - Diabrotica virgifera virgifera (western corn rootworm)
KEGG pathway dvv00541
Organism: Diabrotica virgifera virgifera (western corn rootworm) (Eukaryotes > Animals > Insects > Coleoptera)
The steps and any description are KEGG's general ones. This genome's genes are matched to them by orthology.
Class: Metabolism > Glycan biosynthesis and metabolism

## GDP-L-Fuc biosynthesis, GDP-Man => GDP-L-Fuc (module M01016, complete in this genome)
Step 1: GDP-mannose => GDP-4-dehydro-6-deoxy-D-mannose. GDP-mannose <=> GDP-4-dehydro-6-deoxy-D-mannose + H2O (R00888, EC 4.2.1.47). Catalysed by GDPmannose 4,6-dehydratase: Gmd (114325250).
Step 2: GDP-4-dehydro-6-deoxy-D-mannose => GDP-L-fucose. GDP-L-fucose + NADP+ <=> GDP-4-dehydro-6-deoxy-D-mannose + NADPH + H+ (R05692, EC 1.1.1.271). Catalysed by GDP-L-fucose synthase: Gmer (114335306).

## Further reactions
* UDP-glucose => UDP-glucuronate. UDP-glucose + H2O + 2 NAD+ <=> UDP-glucuronate + 2 NADH + 2 H+ (R00286, EC 1.1.1.22). Catalysed by UDPglucose 6-dehydrogenase: 114334291, 114334292.
* N-Acetyl-D-mannosamine 6-phosphate <=> N-Acetylneuraminate 9-phosphate. N-Acetylneuraminate 9-phosphate + Orthophosphate <=> N-Acetyl-D-mannosamine 6-phosphate + Phosphoenolpyruvate + H2O (R04435, EC 2.5.1.56, 2.5.1.57). Catalysed by sialic acid synthase: NANS (114325108).
* N-Acetylneuraminate 9-phosphate => N-Acetylneuraminate. N-Acetylneuraminate 9-phosphate + H2O <=> N-Acetylneuraminate + Orthophosphate (R01805, EC 3.1.3.29). Catalysed by N-acylneuraminate-9-phosphatase: 114333468.
* D-Mannose 6-phosphate => 3-Deoxy-D-glycero-D-galacto-non-2-ulopyranosonate 9-phosphate. Phosphoenolpyruvate + D-Mannose 6-phosphate + H2O <=> 3-Deoxy-D-glycero-D-galacto-non-2-ulopyranosonate 9-phosphate + Orthophosphate (R11439, EC 2.5.1.132). Catalysed by sialic acid synthase: NANS.
* D-Mannose 1-phosphate <=> GDP-mannose. GTP + D-Mannose 1-phosphate <=> Diphosphate + GDP-mannose (R00885, EC 2.7.7.13). Catalysed by mannose-1-phosphate guanylyltransferase: Gmppa (126884215), Gmppb (126890762).
* Ferricytochrome b5 => Ferrocytochrome b5. NADH + 2 Ferricytochrome b5 <=> NAD+ + 2 Ferrocytochrome b5 + H+ (R00100, EC 1.6.2.2). Catalysed by cytochrome-b5 reductase: 114332703, 114340243, 126880164, 126886043.
* N-Acetylneuraminate => N-Acetyl-D-mannosamine. N-Acetylneuraminate <=> N-Acetyl-D-mannosamine + Pyruvate (R01811, EC 4.1.3.3). Catalysed by N-acetylneuraminate lyase: 114329298, 126881119, 126889633.
* D-Glucose 1-phosphate <=> UDP-glucose. UTP + D-Glucose 1-phosphate <=> Diphosphate + UDP-glucose (R00289, EC 2.7.7.9). Catalysed by UTP--glucose-1-phosphate uridylyltransferase: 126887247.
* N-Acetyl-alpha-D-glucosamine 1-phosphate => UDP-N-acetyl-alpha-D-glucosamine. UTP + N-Acetyl-alpha-D-glucosamine 1-phosphate <=> Diphosphate + UDP-N-acetyl-alpha-D-glucosamine (R00416, EC 2.7.7.23). Catalysed by UDP-N-acetylglucosamine/UDP-N-acetylgalactosamine diphosphorylase: mmy (114329772), 114343759.

## Modules complete in this genome
* GDP-L-Fuc biosynthesis, GDP-Man => GDP-L-Fuc (M01016)
